Organism: Solanum lycopersicum
Source: MapMan bin assignment (PLAZA 5.0)

Biosynthesis (13):
LOC101267265 FZY6 FZY2 LOC101262607 LOC101253797 FZY5 FZY3 Solyc05g031600.3 FZY4 LOC101244712 FZY Solyc09g091870.2 Solyc10g086170.1

Perception and signal transduction (36):
- LOC101250003 (topless-related protein 4)
- LOC101055541 (IAA1)
- IAA8 (auxin-responsive protein IAA8)
- LOC101055555 (IAA35)
- IAA32 (auxin-responsive protein IAA32)
- IAA7 (IAA7 protein)
- IAA29 (auxin-responsive protein IAA29)
- LOC101252548 (protein AUXIN SIGNALING F-BOX 2)
- IAA16 (auxin-responsive protein IAA16)
- IAA2 (auxin-responsive protein IAA2)
- LOC100316892 (TIR1-like protein)
- IAA5 (auxin-regulated IAA5)
- ARF19B (auxin response factor 19b)
- LOC101252765 (protein TOPLESS)
- IAA15 (auxin-regulated IAA15)
- IAA19 (auxin-responsive protein IAA19)
- IAA13 (auxin-responsive protein IAA13)
- Solyc06g008780.3
- ARF19A (auxin response factor 19a)
- LOC101248902 (protein TOPLESS-RELATED PROTEIN 2-like)
- IAA17 (auxin-responsive protein IAA17)
- LOC101055547 (IAA14)
- IAA4 (auxin-responsive protein IAA4)
- Solyc09g064530.3
- LOC101055550 (IAA22)
- LOC100316900 (LeTIR)
- IAA9 (auxin-responsive protein IAA9)
- LOC101244499 (topless-related protein 4-like)
- Solyc07g042260.4
- LOC101055556 (IAA36)
- LOC101262960 (topless-related protein 3)
- IAA27 (auxin-responsive protein IAA27)
- LOC101055554 (IAA33)
- IAA3 (IAA3 protein)
- LOC101055551 (IAA23)
- IAA26 (auxin-responsive protein IAA26)

Conjugation and degradation (12):
- GH3-15 (indole-3-acetic acid-amido synthetase GH3.6-like)
- GH3-3 (protein GRETCHEN HAGEN 3-3)
- GH3-4 (putative indole-3-acetic acid amido synthetase)
- GH3-9 (protein GRETCHEN HAGEN 3-9)
- GH3.2 (indole-3-acetic acid-amido synthetase GH3.2)
- LOC101247828 (methylesterase 17)
- LOC101249330 (2-oxoglutarate-dependent dioxygenase DAO-like)
- LOC101253761 (methylesterase 17-like)
- LOC101263921 (indole-3-acetate O-methyltransferase 1)
- LOC101268251 (2-oxoglutarate-dependent dioxygenase DAO)
- LOC101268451 (indole-3-acetate O-methyltransferase 1-like)
- Solyc02g068310.4

Transport (21):
- LOC101263965 (protein PIN-LIKES 7-like)
- LOC101261294 (auxin transport protein BIG)
- Solyc01g068410.4
- PIN8 (auxin efflux carrier component 8)
- PIN9 (auxin efflux carrier component 9)
- PIN2 (auxin efflux carrier component 2)
- Solyc03g031990.4
- LOC101244867 (protein PIN-LIKES 1)
- PIN10 (auxin efflux carrier component 10)
- PIN1 (auxin efflux carrier component 1)
- LOC101257817 (protein PIN-LIKES 6)
- Solyc03g032080.4
- LOC101247117 (protein PIN-LIKES 3-like)
- LOC101264385 (protein PIN-LIKES 3-like)
- LOC101262162 (protein PIN-LIKES 2)
- Solyc06g059730.3
- PK5 (protein kinase PINOID 2)
- MDR1 (ABC transporter B family member 4)
- PIN7 (auxin efflux carrier component 7)
- PIN3 (auxin efflux carrier component 3)
- PIN4 (auxin efflux carrier component 4)

MapMan bin: Phytohormone action > auxin
Identifier: 11.2
Parent bin: Phytohormone action
Child terms with annotated genes: Phytohormone action > auxin > biosynthesis (13); Phytohormone action > auxin > perception and signal transduction (36); Phytohormone action > auxin > conjugation and degradation (12); Phytohormone action > auxin > transport (21)
